# Solute transport > carrier-mediated transport > MOP superfamily > MATE family > metal-citrate complex transporter (FRD)

Organism: Micromonas commoda
Source: MapMan bin assignment (PLAZA 5.0)

Genes assigned to this bin (1):
- MCO02G334

Identifier: 24.2.4.1.3
Parent bin: Solute transport > carrier-mediated transport > MOP superfamily > MATE family
